Auxin signalling

Organism: Salvia hispanica
Source: Plant Reactome R-SHI-5608118; GO: auxin-activated signaling pathway (GO:0009734)

Inferred computationally, by protein orthology, from the curated rice pathway; names of forms and residue numbers follow that pathway's proteins.

Part of: Hormone signaling, transport, and metabolism; Regulation of seed size

Steps (the source gives no order; links and order are inferred where one step's product is used by another):

(1) IAA efflux into nucleus
Reaction: PIN/IAA [cytosol] => IAA [nucleoplasm]
Where:
  PIN/IAA = complex of g29586, IAA
  IAA = indole-3-acetic acid
Leads to: step 2

(2) TIRI-IAA-AUX/IAA interaction (Auxin binds TIR1 and Aux/IAA)
Reaction: IAA + AUX/IAA protein + TIR1/AFB like => TIR1-IAA-AUX/IAA complex
Compartment: nucleoplasm
Where:
  AUX/IAA protein = any of Homologues of IAA/AUX (LOC_Os06g22870), g28642, g6962, Homologues of OsIAA11, g38399, g46803, g35772
  Homologues of IAA/AUX (LOC_Os06g22870) = any of g26045, g35821
  Homologues of OsIAA11 = any of g27433, g26900, g33673, g21881
  TIR1/AFB like = any of Homologues of TIR1, g21550
  Homologues of TIR1 = any of g12693, g40004, g9619
  TIR1-IAA-AUX/IAA complex = complex of AUX/IAA protein, TIR1/AFB like, IAA
Leads to: step 3

(3) Ubiquitination and degradation of AUX/IAA
Inputs: TIR1-IAA-AUX/IAA complex
Compartment: nucleoplasm

(4) ARF inactivation by AUX/IAA
Reaction: ARF + AUX/IAA protein => AUX/IAA-ARF complex
Compartment: nucleoplasm
Where:
  ARF = any of Homologues of ARF (LOC_Os11g32110), Homologues of ARF (LOC_Os06g47150), Homologues of ARF (LOC_Os06g46410), Homologues of ARF15, Homologues of ARF12, Homologues of auxin response factor (LOC_OS12G29520), Homologues of auxin response factor 7 (LOC_OS02G35140)
  Homologues of ARF (LOC_Os11g32110) = any of g43549, g32788
  Homologues of ARF (LOC_Os06g47150) = any of g23091, g5992
  Homologues of ARF (LOC_Os06g46410) = any of g42653, g34731
  Homologues of ARF15 = any of g24933, g11521
  Homologues of ARF12 = any of g14408, g14405
  Homologues of auxin response factor (LOC_OS12G29520) = any of g43549, g32788
  Homologues of auxin response factor 7 (LOC_OS02G35140) = any of g5560, g40632, g17642, g19434, g10629
  AUX/IAA-ARF complex = complex of ARF, AUX/IAA protein

(5) ROP activation
Reaction: ROP-GDP (LOC_Os02g02840-GDP) => ROP-GTP (LOC_Os02g02840-GTP)
Compartment: cytosol
Positive regulators: Homologues of SPK1 like (LOC_Os03g21080)
Where:
  ROP-GDP (LOC_Os02g02840-GDP) = complex of g41742, GDP
  ROP-GTP (LOC_Os02g02840-GTP) = complex of g41742, GTP
  Homologues of SPK1 like (LOC_Os03g21080) = any of g44637, g32064

(6) Clathrin-mediated endocytosis of PIN protein
Reaction: g29586 [plasma membrane] => g29586 [endosome]

Participating genes (34): g10629, g11521, g12693, g14405, g14408, g17642, g19434, g21550, g21881, g23091, g24933, g26045, g26900, g27433, g28642, g29586, g32064, g32788, g33673, g34731, g35772, g35821, g38399, g40004, g40632, g41742, g42653, g43549, g44637, g46803, g5560, g5992, g6962, g9619